Entner-Doudoroff pathway in Pseudoalteromonas byunsanensis

Class: Carbohydrate metabolism. Proteins placed by automatic annotation (unreviewed entries).

Member: phosphogluconate dehydratase (EC 4.2.1.12). Genes: edd (BIW53_08820, A0A1S1N7C3)
  6-phospho-D-gluconate = 2-dehydro-3-deoxy-6-phospho-D-gluconate + H2O [RHEA:17277]
